A KEGG organism pathway
Organism: Candidatus Phytoplasma australasiaticum subsp. australasiaticum (Prokaryotes > Bacteria > Mycoplasmatota > Phytoplasma)
The steps and any description are KEGG's general ones. This genome's genes are matched to them by orthology.
Only part of this genome's gene assignments is listed here.

Genes
* secA (H7685_000845): preprotein translocase subunit SecA [K03070; EC 7.4.2.8]
* secY (H7685_000745): preprotein translocase subunit SecY [K03076]
* H7685_000985: signal recognition particle receptor subunit alpha [K03106; EC 3.6.5.4]
* ftsY (H7685_000990): fused signal recognition particle receptor [K03110]

Name of this pathway: Bacterial secretion system - Candidatus Phytoplasma australasiaticum subsp. australasiaticum
KEGG pathway pphs03070
Class: Environmental Information Processing > Membrane transport
